UMP biosynthesis via de novo pathway in Klebsiella pneumoniae subsp. ozaenae

Class: Pyrimidine metabolism. Proteins placed by automatic annotation (unreviewed entries).

Sub-pathway: (S)-dihydroorotate from bicarbonate
Step 1 of 3: carbamoyl-phosphate synthase (glutamine-hydrolyzing) (EC 6.3.5.5); glutaminase (EC 3.5.1.2). Genes: carA (NCTC5050_06691, A0A378C1I3)
  hydrogencarbonate + L-glutamine + 2 ATP + H2O = carbamoyl phosphate + L-glutamate + 2 ADP + phosphate + 2 H(+) [RHEA:18633]
  L-glutamine + H2O = L-glutamate + NH4(+) [RHEA:15889]
Step 1 of 3: carbamoyl-phosphate synthase (glutamine-hydrolyzing) (EC 6.3.5.5); carbamoyl-phosphate synthase (ammonia) (EC 6.3.4.16). Genes: carB (NCTC5050_06690, A0A378C1I5)
  hydrogencarbonate + L-glutamine + 2 ATP + H2O = carbamoyl phosphate + L-glutamate + 2 ADP + phosphate + 2 H(+) [RHEA:18633]
  hydrogencarbonate + NH4(+) + 2 ATP = carbamoyl phosphate + 2 ADP + phosphate + 2 H(+) [RHEA:18029]
Step 2 of 3: aspartate carbamoyltransferase (EC 2.1.3.2). Genes: pyrB (NCTC5050_03825, A0A378B0J6)
  carbamoyl phosphate + L-aspartate = N-carbamoyl-L-aspartate + phosphate + H(+) [RHEA:20013]
Step 3 of 3: dihydroorotase (EC 3.5.2.3). Genes: pyrC (NCTC5050_01794, A0A377ZDG2)
  (S)-dihydroorotate + H2O = N-carbamoyl-L-aspartate + H(+) [RHEA:24296]

Sub-pathway: UMP from orotate
Step 1 of 2: orotate phosphoribosyltransferase (EC 2.4.2.10). Genes: pyrE (NCTC5050_03219, A0A378AUX2)
  orotidine 5'-phosphate + diphosphate = orotate + 5-phospho-alpha-D-ribose 1-diphosphate [RHEA:10380]
Step 2 of 2: orotidine-5'-phosphate decarboxylase (EC 4.1.1.23). Genes: pyrF (NCTC5050_02067, A0A377ZGT0)
  orotidine 5'-phosphate + H(+) = UMP + CO2 [RHEA:11596]

Not placed at a step:
Other members. Genes: pyrD_1 (NCTC5050_05333, A0A378BM01), pyrD_3 (NCTC5050_05335, A0A378BMF9)
